Organism: Aquilegia oxysepala
Source: MapMan bin assignment (PLAZA 5.0)

Spermidine disinapoyl transferase (1):
Aqoxy2G00757

N-acetyltransferase (1):
Aqoxy1G01189

MapMan bin: Polyamine metabolism > polyamine conjugation
Identifier: 8.4
Parent bin: Polyamine metabolism
Child terms with annotated genes: Polyamine metabolism > polyamine conjugation > spermidine disinapoyl transferase (1); Polyamine metabolism > polyamine conjugation > polyamine N-acetyltransferase (NATA) (1)
